Purine nucleoside salvage in Pelosinus propionicus DSM 13327

Class: Purine metabolism. Proteins placed by automatic annotation (unreviewed entries).

Member: purine-nucleoside phosphorylase (EC 2.4.2.1). Genes: SAMN04490355_1003133 (A0A1I4HC08)
  a purine D-ribonucleoside + phosphate = a purine nucleobase + alpha-D-ribose 1-phosphate [RHEA:19805]
